Betaine biosynthesis via choline pathway in Actinoplanes xinjiangensis

Class: Amine and polyamine biosynthesis. Proteins placed by automatic annotation (unreviewed entries).

Sub-pathway: betaine aldehyde from choline (cytochrome c reductase route)
Step 1 of 1: choline dehydrogenase (EC 1.1.99.1). Genes: BC793_117153 (A0A316F8E2)
  choline + A = betaine aldehyde + AH2 [RHEA:17433]
